# COL5A2
Organism: Gallus gallus

Receptors in cell-cell communication lists:
DDR1: listed by ConnectomeDB2025; inferred from the human pair; PMID 9659900
DDR2: listed by ConnectomeDB2025; inferred from the human pair; PMID 9659900